Protein modification > glycosylation > N-linked glycosylation > dolichol-phosphate-linked oligosaccharide precursor assembly > beta-1,4-mannosyl-transferase (ALG1)
Erigeron canadensis, MapMan bin assignment (PLAZA 5.0)

Identifier: 18.1.1.4.3
Parent bin: Protein modification > glycosylation > N-linked glycosylation > dolichol-phosphate-linked oligosaccharide precursor assembly

Genes assigned to this bin (1):
- ECA236G4460
